Organism: Oryza sativa ssp. japonica
Source: MapMan bin assignment (PLAZA 5.0)

Genes assigned to this bin (1):
- LOC4349519 (cyclin-dependent kinase E-1-like)

MapMan bin: Protein modification > phosphorylation > CMGC protein kinase superfamily > CDK protein kinase families > protein kinase (CDKE/CDK8)
Identifier: 18.4.3.1.5
Parent bin: Protein modification > phosphorylation > CMGC protein kinase superfamily > CDK protein kinase families
